Pathway: Alanine, aspartate and glutamate metabolism - Streptomyces tendae
KEGG pathway stee00250
Organism: Streptomyces tendae (Prokaryotes > Bacteria > Actinomycetota > Streptomyces)
Projected from a reference pathway through KEGG orthologs, so not all of it need apply to this organism.
Class: Metabolism > Amino acid metabolism

GABA (gamma-Aminobutyrate) shunt (module M00027, complete in this genome):
1) L-Glutamate => 4-Aminobutanoate. L-Glutamate <=> 4-Aminobutanoate + CO2 (R00261, EC 4.1.1.15). Catalysed by glutamate decarboxylase: F3L20_01770.
2) 4-Aminobutanoate <=> Succinate semialdehyde. 4-Aminobutanoate + 2-Oxoglutarate <=> Succinate semialdehyde + L-Glutamate (R01648, EC 2.6.1.19). Catalysed by 4-aminobutyrate aminotransferase: F3L20_13520; 4-aminobutyrate aminotransferase / (S)-3-amino-2-methylpropionate transaminase / 5-aminovalerate transaminase: gabT (F3L20_07530).
3) Succinate semialdehyde => Succinate. Succinate semialdehyde + NAD+ + H2O <=> Succinate + NADH + H+ (R00713, EC 1.2.1.16). Catalysed by succinate-semialdehyde dehydrogenase / glutarate-semialdehyde dehydrogenase: F3L20_03740, F3L20_22965. Alternatively: Succinate semialdehyde + NADP+ + H2O <=> Succinate + NADPH + H+ (R00714, EC 1.2.1.16, 1.2.1.79). Catalysed by succinate-semialdehyde dehydrogenase / glutarate-semialdehyde dehydrogenase: F3L20_03740, F3L20_22965.

Further reactions:
L-Glutamate <=> Ammonia + 2-Oxoglutarate. L-Glutamate + NAD+ + H2O <=> 2-Oxoglutarate + Ammonia + NADH + H+ (R00243, EC 1.4.1.2). Catalysed by glutamate dehydrogenase: F3L20_28240.
L-Glutamate <=> Ammonia + 2-Oxoglutarate. L-Glutamate + NADP+ + H2O <=> 2-Oxoglutarate + Ammonia + NADPH + H+ (R00248, EC 1.4.1.13, 1.4.1.4). Catalysed by glutamate dehydrogenase (NADP+): F3L20_03300; glutamate synthase (NADPH) large chain: gltB (F3L20_23695); glutamate synthase (NADPH) small chain: F3L20_23440, F3L20_23690.
L-Glutamine + 2-Oxoglutarate => L-Glutamate. 2 L-Glutamate + NADP+ <=> L-Glutamine + 2-Oxoglutarate + NADPH + H+ (R00114, EC 1.4.1.13). Catalysed by glutamate synthase (NADPH) large chain: gltB; glutamate synthase (NADPH) small chain: F3L20_23440, F3L20_23690.
L-Glutamate => L-Glutamine. ATP + L-Glutamate + Ammonia <=> ADP + Orthophosphate + L-Glutamine (R00253, EC 6.3.1.2). Catalysed by glutamine synthetase: F3L20_33355, glnA (F3L20_24535), F3L20_24675, glnA (F3L20_24810).
L-Glutamine => Ammonia + L-Glutamate. L-Glutamine + H2O <=> L-Glutamate + Ammonia (R00256, EC 3.5.1.2, 6.3.5.5). Catalysed by carbamoyl-phosphate synthase small subunit: carA (F3L20_10455); phosphoribosylformylglycinamidine synthase subunit PurQ / glutaminase: purQ (F3L20_30875).
L-Glutamine => Carbamoyl phosphate. 2 ATP + L-Glutamine + HCO3- + H2O <=> 2 ADP + Orthophosphate + L-Glutamate + Carbamoyl phosphate (R00575, EC 6.3.5.5). Catalysed by carbamoyl-phosphate synthase small subunit: carA.
L-Glutamine => D-Glucosamine 6-phosphate. L-Glutamine + D-Fructose 6-phosphate <=> L-Glutamate + D-Glucosamine 6-phosphate (R00768, EC 2.6.1.16). Catalysed by glutamine---fructose-6-phosphate transaminase (isomerizing): glmS (F3L20_27280), glmS (F3L20_03540).
L-Glutamine => 5-Phosphoribosylamine. 5-Phosphoribosylamine + Diphosphate + L-Glutamate <=> L-Glutamine + 5-Phospho-alpha-D-ribose 1-diphosphate + H2O (R01072, EC 2.4.2.14). Catalysed by amidophosphoribosyltransferase: F3L20_30845.
(S)-1-Pyrroline-5-carboxylate <=> L-Glutamate. (S)-1-Pyrroline-5-carboxylate + NAD+ + 2 H2O <=> L-Glutamate + NADH + H+ (R00707, EC 1.2.1.88). Catalysed by 1-pyrroline-5-carboxylate dehydrogenase: pruA (F3L20_06830).
(S)-1-Pyrroline-5-carboxylate <=> L-Glutamate. (S)-1-Pyrroline-5-carboxylate + NADP+ + 2 H2O <=> L-Glutamate + NADPH + H+ (R00708, EC 1.2.1.88). Catalysed by 1-pyrroline-5-carboxylate dehydrogenase: pruA.
L-Alanine <=> Pyruvate. L-Alanine + 2-Oxoglutarate <=> Pyruvate + L-Glutamate (R00258, EC 2.6.1.2). Catalysed by alanine-synthesizing transaminase: F3L20_04635, F3L20_13295.
Pyruvate => L-Alanine. L-Alanine + NAD+ + H2O <=> Pyruvate + Ammonia + NADH + H+ (R00396, EC 1.4.1.1). Catalysed by alanine dehydrogenase: ald (F3L20_08985).
L-Aspartate <=> Oxaloacetate. L-Aspartate + 2-Oxoglutarate <=> Oxaloacetate + L-Glutamate (R00355, EC 2.6.1.1). Catalysed by aspartate aminotransferase: F3L20_03180.
L-Aspartate => Oxaloacetate. L-Aspartate + H2O + Oxygen <=> Oxaloacetate + Ammonia + Hydrogen peroxide (R00357, EC 1.4.3.16). Catalysed by L-aspartate oxidase: F3L20_01920.
L-Aspartate <=> L-Asparagine. ATP + L-Aspartate + L-Glutamine + H2O <=> AMP + Diphosphate + L-Asparagine + L-Glutamate (R00578, EC 6.3.5.4). Catalysed by asparagine synthase (glutamine-hydrolysing): asnB (F3L20_11850).
L-Aspartate => N6-(1,2-Dicarboxyethyl)-AMP. GTP + IMP + L-Aspartate <=> GDP + Orthophosphate + N6-(1,2-Dicarboxyethyl)-AMP (R01135, EC 6.3.4.4). Catalysed by adenylosuccinate synthase: F3L20_01205.
N6-(1,2-Dicarboxyethyl)-AMP => Fumarate. N6-(1,2-Dicarboxyethyl)-AMP <=> Fumarate + AMP (R01083, EC 4.3.2.2). Catalysed by adenylosuccinate lyase: F3L20_11390.
L-Aspartate => N-Carbamoyl-L-aspartate. Carbamoyl phosphate + L-Aspartate <=> Orthophosphate + N-Carbamoyl-L-aspartate (R01397, EC 2.1.3.2). Catalysed by aspartate carbamoyltransferase catalytic subunit: F3L20_10440.
L-Aspartate => N-(L-Arginino)succinate. ATP + L-Citrulline + L-Aspartate <=> AMP + Diphosphate + N-(L-Arginino)succinate (R01954, EC 6.3.4.5). Catalysed by argininosuccinate synthase: F3L20_09995.
N-(L-Arginino)succinate => Fumarate. N-(L-Arginino)succinate <=> Fumarate + L-Arginine (R01086, EC 4.3.2.1). Catalysed by argininosuccinate lyase: argH (F3L20_10000).

Compounds on the reference map, across all species:
Ammonia; Pyruvate; L-Glutamate; 2-Oxoglutarate; Oxaloacetate; L-Alanine; Succinate; L-Aspartate; L-Glutamine; Fumarate; L-Asparagine; Citrate; Carbamoyl phosphate; Succinate semialdehyde; 4-Aminobutanoate; D-Glucosamine 6-phosphate; D-Aspartate; N-Carbamoyl-L-aspartate; 2-Oxoglutaramate; N-Acetyl-L-aspartate; 2-Oxosuccinamate; 5-Phosphoribosylamine; N-(L-Arginino)succinate; N6-(1,2-Dicarboxyethyl)-AMP; (S)-1-Pyrroline-5-carboxylate; N-Acetylaspartylglutamate; beta-Citryl-L-glutamate; N-Acetylaspartylglutamylglutamate

Modules complete in this genome:
GABA (gamma-Aminobutyrate) shunt (M00027)

Related pathways:
Glycolysis / Gluconeogenesis; Citrate cycle (TCA cycle); Arginine biosynthesis; Purine metabolism; Pyrimidine metabolism; Glycine, serine and threonine metabolism; Monobactam biosynthesis; Lysine biosynthesis; Arginine and proline metabolism; Histidine metabolism; beta-Alanine metabolism; Cyanoamino acid metabolism; D-Amino acid metabolism; Glutathione metabolism; Amino sugar and nucleotide sugar metabolism; Pyruvate metabolism; Glyoxylate and dicarboxylate metabolism; Butanoate metabolism; C5-Branched dibasic acid metabolism; Nicotinate and nicotinamide metabolism; Pantothenate and CoA biosynthesis; Porphyrin metabolism; Nitrogen metabolism
